Metabolic network bigg_STM_v1_0 of Salmonella typhimurium (strain LT2 / SGSC1412 / ATCC 700720): one group of reactions.

- Glutathione hydralase (periplasmic) (GTHRDHpp): glutathione + H2O => L-cysteinylglycine + L-glutamate [periplasmic space]. Genes: ggt
- Beta-ketoacyl-ACP synthase (KAS14): Acetyl-[pcp] + carboxyacetyl-[acyl-carrier protein] => acyl carrier protein + CO2 + acetoacetyl-[acp] [cytoplasm]. Genes: fabB or fabF
- Malonyl-CoA-ACP transacylase (MCOATA): malonyl-CoA + acyl carrier protein <=> CoA + carboxyacetyl-[acyl-carrier protein] [cytoplasm]. Genes: acpP and fabD
- UDP-3-O-(3-hydroxymyristoyl)glucosamine acyltransferase (U23GAAT): UDP-3-O-[(3R)-3-hydroxytetradecanoyl]-alpha-D-glucosamine + (3R)-3-Hydroxytetradecanoyl-[acyl-carrier protein] => acyl carrier protein + UDP-2-N,3-O-bis[(3R)-3-hydroxytetradecanoyl]-alpha-D-glucosamine [cytoplasm]. Genes: lpxD
- UDP-N-acetylglucosamine acyltransferase (UAGAAT): UDP-N-acetyl-alpha-D-glucosamine + (3R)-3-Hydroxytetradecanoyl-[acyl-carrier protein] <=> UDP-3-O-(3-hydroxytetradecanoyl)-N-acetylglucosamine + acyl carrier protein [cytoplasm]. Genes: acpP and lpxA
- 2-acyl-glycerophospho-ethanolamine acyltransferase (n-C18:0) (2AGPEAT180): ATP + octadecanoate + 2-octadecanoyl-sn-glycero-3-phosphoethanolamine zwitterion => diphosphate + AMP + 1,2-distearoylphosphatidylethanolamine [cytoplasm]. Genes: aas
- 3-ketoacyl-CoA thiolase (ACACT11): 3-oxohexanoyl-CoA + CoA => acetyl-CoA + butanoyl-CoA [cytoplasm]. Genes: fadA or yfcY
- Acetyl-CoA ACP transacylase (ACOATA): acetyl-CoA + acyl carrier protein <=> CoA + Acetyl-[pcp] [cytoplasm]. Genes: acpP and fabH
- Glycine C-acetyltransferase (GLYAT): acetyl-CoA + glycine <=> (2S)-2-amino-3-oxobutanoate + CoA [cytoplasm]. Genes: kbl
- Homoserine O-succinyltransferase (HSST): succinyl-CoA + L-homoserine => CoA + O-succinyl-L-homoserine [cytoplasm]. Genes: metA
- 2-isopropylmalate synthase (IPPS): acetyl-CoA + 3-methyl-2-oxobutanoate + H2O => CoA + H(+) + (2S)-2-isopropylmalate [cytoplasm]. Genes: leuA
- 2-Oxobutanoate formate lyase (OBTFL): CoA + 2-oxobutanoate => propanoyl-CoA + formate [cytoplasm]. Genes: (yfiD and pflB and pflA) or (pflB and pflA) or (tdcE and pflA)
- Phosphate acetyltransferase (PTA2): propanoyl-CoA + phosphate => CoA + propanoyl phosphate [cytoplasm]. Genes: pta or pduL
- Pyruvate formate lyase (PFL): CoA + pyruvate => acetyl-CoA + formate [cytoplasm]. Genes: (pflB and pflA) or (tdcE and pflA) or (pflC and pflD) or (pflE and pflF)
- Phosphotransacetylase (PTAr): acetyl-CoA + phosphate <=> CoA + acetyl phosphate [cytoplasm]. Genes: eutD or pta
- Serine O-acetyltransferase (SERAT): acetyl-CoA + L-serine <=> CoA + O-acetyl-L-serine [cytoplasm]. Genes: cysE
- Spermidine acetyltransferase (SPMDAT1): acetyl-CoA + spermidine => CoA + H(+) + N(1)-acetylspermidine [cytoplasm]. Genes: speG
- Spermidine acetyltransferase (N8) (SPMDAT2): acetyl-CoA + spermidine => CoA + N(8)-acetylspermidine + H(+) [cytoplasm]. Genes: speG
- Tetrahydrodipicolinate succinylase (THDPS): succinyl-CoA + (S)-2,3,4,5-tetrahydrodipicolinate + H2O => CoA + (S)-2-succinylamino-6-oxoheptanedioate [cytoplasm]. Genes: dapD
- D-glucose O-acetyltransferase (GLCATr): acetyl-CoA + D-glucose <=> CoA + 6-O-acetyl-beta-D-glucose [cytoplasm]. Genes: maa
- Beta-ketoacyl-ACP synthase (2) (KAS15): acetyl-CoA + carboxyacetyl-[acyl-carrier protein] => CoA + CO2 + acetoacetyl-[acp] [cytoplasm]. Genes: fabH
- Maltose O-acetyltransferase (MALTATr): acetyl-CoA + D-maltose <=> CoA + 1-O-acetylmaltose [cytoplasm]. Genes: maa
- 3-ketoacyl-CoA thiolase (ACACT10): CoA + 3-oxododecanoyl-CoA => decanoyl-CoA + acetyl-CoA [cytoplasm]. Genes: fadA or yfcY
- 3-ketoacyl-CoA thiolase (KAT1): acetoacetyl-CoA + CoA => 2 acetyl-CoA [cytoplasm]. Genes: fadA or yfcY
- 3-ketoacyl-CoA thiolase (ACACT8): 3-oxooctanoyl-CoA + CoA => hexanoyl-CoA + acetyl-CoA [cytoplasm]. Genes: fadA or yfcY
- 3-ketoacyl-CoA thiolase (ACACT13): 3-oxodecanoyl-CoA + CoA => octanoyl-CoA + acetyl-CoA [cytoplasm]. Genes: fadA or yfcY
- 3-ketoacyl-CoA thiolase (ACACT9): 3-oxotetradecanoyl-CoA + CoA => dodecanoyl-CoA + acetyl-CoA [cytoplasm]. Genes: fadA or yfcY
- 3-ketoacyl-CoA thiolase (ACACT12): 3-oxohexadecanoyl-CoA + CoA => acetyl-CoA + tetradecanoyl-CoA [cytoplasm]. Genes: fadA or yfcY
- Acetyl-CoA acyltransferase (hexadecanoyl-CoA), (r) (ACACT8r): 3-oxooctadecanoyl-CoA + CoA => acetyl-CoA + hexadecanoyl-CoA [cytoplasm]. Genes: fadA or yfcY
- Acetyl-CoA:anthranilate acetyltransferase (ACANTHAT): acetyl-CoA + anthranilate => CoA + N-acetylanthranilate [cytoplasm]. Genes: nhoA
- Arginine succinyltransferase (AST): succinyl-CoA + L-arginine => CoA + N(2)-succinyl-L-arginine + H(+) [cytoplasm]. Genes: astA
- Citrate synthase (CS): acetyl-CoA + oxaloacetate + H2O => citrate + CoA + H(+) [cytoplasm]. Genes: gltA
- Glucosamine-1-phosphate N-acetyltransferase (G1PACT): acetyl-CoA + alpha-D-glucosamine 1-phosphate => CoA + N-acetyl-alpha-D-glucosamine 1-phosphate + H(+) [cytoplasm]. Genes: glmU
- DTDP-4-amino-4,6-dideoxy-D-glucose acetyltransferase (TDPADGAT): acetyl-CoA + dTDP-4-amino-4,6-dideoxy-alpha-D-glucose => CoA + dTDP-4-acetamido-4,6-dideoxy-alpha-D-galactose + H(+) [cytoplasm]. Genes: wecD
- Glycerol-3-phosphate acyltransferase (C16:0) (G3PAT160): sn-glycerol 3-phosphate + palmitoyl-[acyl-carrier protein] => acyl carrier protein + 1-hexadecanoyl-sn-glycero-3-phosphate [cytoplasm]. Genes: plsB
- Malate synthase (MALS): acetyl-CoA + glyoxylate + H2O => CoA + (S)-malate + H(+) [cytoplasm]. Genes: aceB
- 2-methylcitrate synthase (MCITS): propanoyl-CoA + oxaloacetate + H2O => CoA + 2-methylcitrate + H(+) [cytoplasm]. Genes: prpC
- N-acetylglutamate synthase (ACGS): acetyl-CoA + L-glutamate => CoA + N-acetyl-L-glutamate + H(+) [cytoplasm]. Genes: argA
- 2-acyl-glycerophospho-ethanolamine acyltransferase (n-C16:0) (2AGPEAT160): hexadecanoate + ATP + 2-hexadecanoyl-sn-glycero-3-phosphoethanolamine => diphosphate + AMP + 1,2-dihexadecanoyl-sn-glycero-3-phosphoethanolamine [cytoplasm]. Genes: aas
- 3-oxoacyl-[acyl-carrier-protein] synthase (n-C10:0) (3OAS100): carboxyacetyl-[acyl-carrier protein] + Octanoyl-ACP (n-C8:0ACP) => acyl carrier protein + CO2 + 3-Oxodecanoyl-[acyl-carrier protein] [cytoplasm]. Genes: fabB or fabF
- 3-oxoacyl-[acyl-carrier-protein] synthase (n-C12:0) (3OAS120): carboxyacetyl-[acyl-carrier protein] + Decanoyl-ACP (n-C10:0ACP) => acyl carrier protein + CO2 + 3-Oxododecanoyl-[acyl-carrier protein] [cytoplasm]. Genes: fabB or fabF
- 3-oxoacyl-[acyl-carrier-protein] synthase (n-C12:1) (3OAS121): Cis-dec-3-enoyl-[acyl-carrier protein] (n-C10:1) + carboxyacetyl-[acyl-carrier protein] => acyl carrier protein + CO2 + 3-oxo-cis-dodec-5-enoyl-[acyl-carrier protein] [cytoplasm]. Genes: fabB
- 3-oxoacyl-[acyl-carrier-protein] synthase (n-C14:0) (3OAS140): Dodecanoyl-[acyl-carrier protein] + carboxyacetyl-[acyl-carrier protein] => acyl carrier protein + CO2 + 3-Oxotetradecanoyl-[acyl-carrier protein] [cytoplasm]. Genes: fabB or fabF
- 3-oxoacyl-[acyl-carrier-protein] synthase (n-C14:1) (3OAS141): Cis-dodec-5-enoyl-[acyl-carrier protein] (n-C12:1) + carboxyacetyl-[acyl-carrier protein] => acyl carrier protein + CO2 + 3-oxo-cis-myristol-7-eoyl-[acyl-carrier protein] [cytoplasm]. Genes: fabB
- 3-oxoacyl-[acyl-carrier-protein] synthase (n-C16:0) (3OAS160): myristoyl-[acyl-carrier protein] + carboxyacetyl-[acyl-carrier protein] => acyl carrier protein + CO2 + 3-Oxohexadecanoyl-[acyl-carrier protein] [cytoplasm]. Genes: fabB or fabF
- 3-oxoacyl-[acyl-carrier-protein] synthase (n-C16:1) (3OAS161): Cis-tetradec-7-enoyl-[acyl-carrier protein] (n-C14:1) + carboxyacetyl-[acyl-carrier protein] => acyl carrier protein + CO2 + 3-oxo-cis-palm-9-eoyl-[acyl-carrier protein] [cytoplasm]. Genes: fabB
- 3-oxoacyl-[acyl-carrier-protein] synthase (n-C18:0) (3OAS180): palmitoyl-[acyl-carrier protein] + carboxyacetyl-[acyl-carrier protein] => acyl carrier protein + CO2 + 3-Oxooctadecanoyl-[acyl-carrier protein] [cytoplasm]. Genes: fabB or fabF
- 3-oxoacyl-[acyl-carrier-protein] synthase (n-C18:1) (3OAS181): carboxyacetyl-[acyl-carrier protein] + Cis-hexadec-9-enoyl-[acyl-carrier protein] (n-C16:1) => acyl carrier protein + CO2 + 3-oxo-cis-vacc-11-enoyl-[acyl-carrier protein] [cytoplasm]. Genes: fabF
- 3-oxoacyl-[acyl-carrier-protein] synthase (n-C6:0) (3OAS60): carboxyacetyl-[acyl-carrier protein] + Butyryl-ACP (n-C4:0ACP) => acyl carrier protein + CO2 + 3-Oxohexanoyl-[acyl-carrier protein] [cytoplasm]. Genes: fabB or fabF
- 3-oxoacyl-[acyl-carrier-protein] synthase (n-C8:0) (3OAS80): Hexanoyl-[acp] + carboxyacetyl-[acyl-carrier protein] => acyl carrier protein + CO2 + 3-Oxooctanoyl-[acyl-carrier protein] [cytoplasm]. Genes: fabB or fabF
- 1-tetradecanoyl-sn-glycerol 3-phosphate O-acyltransferase (n-C12:0) (AGPAT120): 1-dodecanoyl-sn-glycerol 3-phosphate + Dodecanoyl-[acyl-carrier protein] => acyl carrier protein + 1,2-didodecanoyl-sn-glycerol 3-phosphate [cytoplasm]. Genes: plsC
- 1-tetradecanoyl-sn-glycerol 3-phosphate O-acyltransferase (n-C14:0) (AGPAT140): 1-tetradecanoyl-sn-glycerol 3-phosphate + myristoyl-[acyl-carrier protein] => acyl carrier protein + dimyristoyl phosphatidic acid [cytoplasm]. Genes: plsC
- 1-tetradec-7-enoyl-sn-glycerol 3-phosphate O-acyltransferase (n-C14:1) (AGPAT141): Cis-tetradec-7-enoyl-[acyl-carrier protein] (n-C14:1) + 1-(7Z-tetradecenoyl)-sn-glycero-3-phosphate(2-) => acyl carrier protein + 1,2-ditetradec-7-enoyl-sn-glycerol 3-phosphate [cytoplasm]. Genes: plsC
- 1-hexadecanoyl-sn-glycerol 3-phosphate O-acyltransferase (n-C16:0) (AGPAT160): palmitoyl-[acyl-carrier protein] + 1-hexadecanoyl-sn-glycero-3-phosphate => acyl carrier protein + 1,2-dihexadecanoyl-sn-glycero-3-phosphate [cytoplasm]. Genes: plsC
- 1-hexadec-7-enoyl-sn-glycerol 3-phosphate O-acyltransferase (n-C16:1) (AGPAT161): Cis-hexadec-9-enoyl-[acyl-carrier protein] (n-C16:1) + 1-hexadec-9-enoyl-sn-glycerol 3-phosphate => acyl carrier protein + 1,2-dihexadec-9-enoyl-sn-glycerol 3-phosphate [cytoplasm]. Genes: plsC
- 1-octadecanoyl-sn-glycerol 3-phosphate O-acyltransferase (n-C18:0) (AGPAT180): Octadecanoyl-ACP (n-C18:0ACP) + 1-octadecanoyl-sn-glycero-3-phosphate => 3-(Phosphonooxy)-1,2-propanediyl dioctadecanoate + acyl carrier protein [cytoplasm]. Genes: plsC
- 1-octadec-7-enoyl-sn-glycerol 3-phosphate O-acyltransferase (n-C18:1) (AGPAT181): 1-(11E-octadecenoyl)-sn-glycero-3-phosphate + Cis-octadec-11-enoyl-[acyl-carrier protein] (n-C18:1) => acyl carrier protein + 1,2-dioctadec-11-enoyl-sn-glycerol 3-phosphate [cytoplasm]. Genes: plsC
- 8-amino-7-oxononanoate synthase (AOXSr): L-alanine + H(+) + 6-carboxyhexanoyl-CoA <=> CoA + CO2 + (8S)-8-amino-7-oxononanoate [cytoplasm]. Genes: bioF
- Enoyl-[acyl-carrier-protein] reductase (NADH) (n-C10:0) (EAR100x): NADH + Trans-Dec-2-enoyl-[acyl-carrier protein] => NAD(+) + Decanoyl-ACP (n-C10:0ACP) [cytoplasm]. Genes: fabI
- Enoyl-[acyl-carrier-protein] reductase (NADPH) (n-C10:0) (EAR100y): NADPH + Trans-Dec-2-enoyl-[acyl-carrier protein] => NADP(+) + Decanoyl-ACP (n-C10:0ACP) [cytoplasm]. Genes: fabI
- Enoyl-[acyl-carrier-protein] reductase (NADH) (n-C14:0) (EAR140x): NADH + Trans-Tetradec-2-enoyl-[acyl-carrier protein] => NAD(+) + myristoyl-[acyl-carrier protein] [cytoplasm]. Genes: fabI
- Enoyl-[acyl-carrier-protein] reductase (NADPH) (n-C14:0) (EAR140y): NADPH + Trans-Tetradec-2-enoyl-[acyl-carrier protein] => NADP(+) + myristoyl-[acyl-carrier protein] [cytoplasm]. Genes: fabI
- Enoyl-[acyl-carrier-protein] reductase (NADH) (n-C4:0) (EAR40x): NADH + But-2-enoyl-[acyl-carrier protein] => NAD(+) + Butyryl-ACP (n-C4:0ACP) [cytoplasm]. Genes: fabI
- Enoyl-[acyl-carrier-protein] reductase (NADPH) (n-C4:0) (EAR40y): NADPH + But-2-enoyl-[acyl-carrier protein] => NADP(+) + Butyryl-ACP (n-C4:0ACP) [cytoplasm]. Genes: fabI
- Enoyl-[acyl-carrier-protein] reductase (NADH) (n-C6:0) (EAR60x): NADH + Trans-Hex-2-enoyl-[acyl-carrier protein] => NAD(+) + Hexanoyl-[acp] [cytoplasm]. Genes: fabI
- Enoyl-[acyl-carrier-protein] reductase (NADPH) (n-C6:0) (EAR60y): NADPH + Trans-Hex-2-enoyl-[acyl-carrier protein] => NADP(+) + Hexanoyl-[acp] [cytoplasm]. Genes: fabI
- Enoyl-[acyl-carrier-protein] reductase (NADH) (n-C8:0) (EAR80x): NADH + Trans-Oct-2-enoyl-[acyl-carrier protein] => NAD(+) + Octanoyl-ACP (n-C8:0ACP) [cytoplasm]. Genes: fabI
- Enoyl-[acyl-carrier-protein] reductase (NADPH) (n-C8:0) (EAR80y): NADPH + Trans-Oct-2-enoyl-[acyl-carrier protein] => NADP(+) + Octanoyl-ACP (n-C8:0ACP) [cytoplasm]. Genes: fabI
- Endotoxin Synthesis (lauroyl transferase) (EDTXS1): alpha-Kdo-(2->4)-alpha-Kdo-(2->6)-lipid IVA (E. coli) + Dodecanoyl-[acyl-carrier protein] => acyl carrier protein + KDO(2)-lipid IV(A) with laurate [cytoplasm]. Genes: htrB
- Endotoxin Synthesis (myristoyl transferase) (EDTXS2): myristoyl-[acyl-carrier protein] + KDO(2)-lipid IV(A) with laurate => acyl carrier protein + alpha-Kdo-(2->4)-alpha-Kdo-(2->6)-lipid A (E. coli) [cytoplasm]. Genes: msbB
- Glycerol-3-phosphate acyltransferase (C12:0) (G3PAT120): sn-glycerol 3-phosphate + Dodecanoyl-[acyl-carrier protein] => 1-dodecanoyl-sn-glycerol 3-phosphate + acyl carrier protein [cytoplasm]. Genes: plsB
- Glycerol-3-phosphate acyltransferase (C14:0) (G3PAT140): sn-glycerol 3-phosphate + myristoyl-[acyl-carrier protein] => 1-tetradecanoyl-sn-glycerol 3-phosphate + acyl carrier protein [cytoplasm]. Genes: plsB
- Glycerol-3-phosphate acyltransferase (C14:1) (G3PAT141): sn-glycerol 3-phosphate + Cis-tetradec-7-enoyl-[acyl-carrier protein] (n-C14:1) => acyl carrier protein + 1-(7Z-tetradecenoyl)-sn-glycero-3-phosphate(2-) [cytoplasm]. Genes: plsB
- Glycerol-3-phosphate acyltransferase (C16:1) (G3PAT161): sn-glycerol 3-phosphate + Cis-hexadec-9-enoyl-[acyl-carrier protein] (n-C16:1) => acyl carrier protein + 1-hexadec-9-enoyl-sn-glycerol 3-phosphate [cytoplasm]. Genes: plsB
- Glycerol-3-phosphate acyltransferase (C18:0) (G3PAT180): sn-glycerol 3-phosphate + Octadecanoyl-ACP (n-C18:0ACP) => acyl carrier protein + 1-octadecanoyl-sn-glycero-3-phosphate [cytoplasm]. Genes: plsB
- Glycerol-3-phosphate acyltransferase (C18:1) (G3PAT181): sn-glycerol 3-phosphate + Cis-octadec-11-enoyl-[acyl-carrier protein] (n-C18:1) => 1-(11E-octadecenoyl)-sn-glycero-3-phosphate + acyl carrier protein [cytoplasm]. Genes: plsB

Group: Transferases: acyltransferases (EC 2.3)
